# Sopen07g027780 targets

Organism: Solanum pennellii
Source: PlantRegMap
Method: promoter scan with the factor's binding motif, no further support

Genes with the motif in their promoter (241):
Sopen06g030230, Sopen03g016020, Sopen06g027820, Sopen03g039620, Sopen03g016420, Sopen12g029780, Sopen09g007380, Sopen07g015320, Sopen06g016690, Sopen01g004150, Sopen02g004900, Sopen11g016800, Sopen08g026720, Sopen10g008620, Sopen01g034160, Sopen08g021360, Sopen00g001780, Sopen00g004820, Sopen02g022500, Sopen04g008060, Sopen00g012030, Sopen01g033710, Sopen04g019560, Sopen09g016380, Sopen11g007610,
Sopen06g022310, Sopen08g024620, Sopen08g013900, Sopen05g027030, Sopen01g023590, Sopen12g018340, Sopen07g033730, Sopen08g020020, Sopen04g012170, Sopen03g017900, Sopen04g019180, Sopen01g010120, Sopen04g023810, Sopen01g046720, Sopen09g029360, Sopen04g003850, Sopen03g014040, Sopen02g013490, Sopen12g023040, Sopen06g030160, Sopen04g015510, Sopen06g007500, Sopen10g029830, Sopen06g011330, Sopen02g036950,
Sopen10g035000, Sopen11g029590, Sopen08g021050, Sopen11g018480, Sopen00g002710, Sopen09g012300, Sopen09g024240, Sopen11g013030, Sopen01g020750, Sopen02g007690, Sopen01g011170, Sopen10g003550, Sopen01g045280, Sopen01g009330, Sopen02g031380, Sopen08g012850, Sopen10g012350, Sopen02g026390, Sopen10g015020, Sopen06g016830, Sopen10g033990, Sopen04g035690, Sopen05g027060, Sopen04g031620, Sopen02g011490,
Sopen09g022190, Sopen01g052560, Sopen07g028110, Sopen01g009060, Sopen08g021350, Sopen03g009100, Sopen11g014120, Sopen04g015260, Sopen02g020730, Sopen07g009700, Sopen03g036640, Sopen08g018450, Sopen12g016040, Sopen10g002750, Sopen03g018470, Sopen00g013540, Sopen12g014310, Sopen12g025330, Sopen00g004830, Sopen00g005450, Sopen10g004790, Sopen05g012710, Sopen04g021500, Sopen10g026030, Sopen07g025510,
Sopen02g028490, Sopen04g014030, Sopen08g024740, Sopen05g003870, Sopen09g011400, Sopen09g005990, Sopen04g021200, Sopen02g034390, Sopen09g026520, Sopen02g036540, Sopen07g032100, Sopen02g030020, Sopen02g016720, Sopen11g019390, Sopen00g001820, Sopen08g014370, Sopen12g013770, Sopen12g031310, Sopen00g014410, Sopen01g003380, Sopen02g033320, Sopen02g021050, Sopen02g019530, Sopen04g032980, Sopen05g032980,
Sopen08g014270, Sopen01g042730, Sopen04g029540, Sopen05g001190, Sopen04g032450, Sopen06g006100, Sopen06g001270, Sopen06g035780, Sopen04g016440, Sopen11g022280, Sopen05g023770, Sopen02g034890, Sopen10g022530, Sopen12g009850, Sopen05g004150, Sopen06g034510, Sopen07g022870, Sopen08g029790, Sopen02g023110, Sopen06g018030, Sopen01g025270, Sopen00g001150, Sopen10g021970, Sopen01g022500, Sopen04g030260,
Sopen01g008900, Sopen09g035040, Sopen01g002170, Sopen06g020510, Sopen08g028410, Sopen04g017710, Sopen10g007790, Sopen11g022080, Sopen08g015120, Sopen01g053770, Sopen07g027110, Sopen03g034130, Sopen00g004970, Sopen02g024780, Sopen00g002310, Sopen07g022320, Sopen04g005030, Sopen09g024630, Sopen07g012790, Sopen08g011260, Sopen06g026770, Sopen00g010980, Sopen09g004530, Sopen12g020990, Sopen00g002720,
Sopen06g016930, Sopen09g010770, Sopen00g005030, Sopen09g012830, Sopen09g026610, Sopen00g012640, Sopen06g001140, Sopen03g029090, Sopen03g011860, Sopen11g027420, Sopen04g031400, Sopen03g020520, Sopen04g016370, Sopen09g033290, Sopen02g029360, Sopen03g024360, Sopen01g043030, Sopen06g005230, Sopen01g012370, Sopen10g034740, Sopen01g010070, Sopen12g023750, Sopen02g028400, Sopen01g013810, Sopen05g012720,
Sopen09g023270, Sopen05g004320, Sopen02g014770, Sopen08g009420, Sopen02g006550, Sopen08g005020, Sopen02g027430, Sopen06g026650, Sopen08g028840, Sopen01g002750, Sopen10g013400, Sopen02g025030, Sopen10g011650, Sopen03g020650, Sopen09g033260, Sopen03g030240, Sopen10g012620, Sopen04g004670, Sopen04g014060, Sopen04g034510, Sopen12g012090, Sopen09g032850, Sopen05g019710, Sopen03g038820, Sopen08g030880,
Sopen06g016680, Sopen05g023230, Sopen11g006350, Sopen03g012770, Sopen01g001390, Sopen12g014490, Sopen10g011220, Sopen10g035550, Sopen00g002230, Sopen07g005110, Sopen04g031450, Sopen01g033830, Sopen06g024690, Sopen10g005720, Sopen05g008130, Sopen12g012990
